# Protein modification > lipidation > glycophosphatidylinositol (GPI) anchor addition > GPI pre-assembly > GPI N-acetylglucosamine transferase complex

Organism: Hordeum vulgare
Source: MapMan bin assignment (PLAZA 5.0)

Protein modification > lipidation > glycophosphatidylinositol (GPI) anchor addition > GPI pre-assembly > GPI N-acetylglucosamine transferase complex > component PIG-A (2):
- Horvu_MOREX_5H01G215300
- Horvu_MOREX_7H01G320300

Protein modification > lipidation > glycophosphatidylinositol (GPI) anchor addition > GPI pre-assembly > GPI N-acetylglucosamine transferase complex > component PIG-C (1):
Horvu_MOREX_6H01G344200

Protein modification > lipidation > glycophosphatidylinositol (GPI) anchor addition > GPI pre-assembly > GPI N-acetylglucosamine transferase complex > component PIG-H (2):
Horvu_MOREX_1H01G161000, Horvu_MOREX_3H01G108700

Protein modification > lipidation > glycophosphatidylinositol (GPI) anchor addition > GPI pre-assembly > GPI N-acetylglucosamine transferase complex > component PIG-P (2):
- Horvu_MOREX_1H01G346400
- Horvu_MOREX_4H01G552100

Protein modification > lipidation > glycophosphatidylinositol (GPI) anchor addition > GPI pre-assembly > GPI N-acetylglucosamine transferase complex > component PIG-Q (1):
- Horvu_MOREX_5H01G592800

Protein modification > lipidation > glycophosphatidylinositol (GPI) anchor addition > GPI pre-assembly > GPI N-acetylglucosamine transferase complex > component PIG-Y (2):
Horvu_MOREX_1H01G365800 Horvu_MOREX_3H01G633500

Identifier: 18.3.4.1.1
Parent bin: Protein modification > lipidation > glycophosphatidylinositol (GPI) anchor addition > GPI pre-assembly
Child terms with annotated genes: Protein modification > lipidation > glycophosphatidylinositol (GPI) anchor addition > GPI pre-assembly > GPI N-acetylglucosamine transferase complex > component PIG-A (2); Protein modification > lipidation > glycophosphatidylinositol (GPI) anchor addition > GPI pre-assembly > GPI N-acetylglucosamine transferase complex > component PIG-C (1); Protein modification > lipidation > glycophosphatidylinositol (GPI) anchor addition > GPI pre-assembly > GPI N-acetylglucosamine transferase complex > component PIG-H (2); Protein modification > lipidation > glycophosphatidylinositol (GPI) anchor addition > GPI pre-assembly > GPI N-acetylglucosamine transferase complex > component PIG-P (2); Protein modification > lipidation > glycophosphatidylinositol (GPI) anchor addition > GPI pre-assembly > GPI N-acetylglucosamine transferase complex > component PIG-Q (1); Protein modification > lipidation > glycophosphatidylinositol (GPI) anchor addition > GPI pre-assembly > GPI N-acetylglucosamine transferase complex > component PIG-Y (2)
